Amino acid metabolism > biosynthesis > shikimate family > tryptophan
Triticum turgidum, MapMan bin assignment (PLAZA 5.0)

Identifier: 4.1.5.3
Parent bin: Amino acid metabolism > biosynthesis > shikimate family
Child terms with annotated genes: Amino acid metabolism > biosynthesis > shikimate family > tryptophan > anthranilate synthase heterodimer (7); Amino acid metabolism > biosynthesis > shikimate family > tryptophan > anthranilate phosphoribosyltransferase (1); Amino acid metabolism > biosynthesis > shikimate family > tryptophan > phosphoribosyanthranilate isomerase (2); Amino acid metabolism > biosynthesis > shikimate family > tryptophan > indole-3-glycerol phosphate synthase (6); Amino acid metabolism > biosynthesis > shikimate family > tryptophan > tryptophan synthase heterodimer (17)

Amino acid metabolism > biosynthesis > shikimate family > tryptophan > anthranilate synthase heterodimer (7):
TRITD4Av1G040170, TRITD3Bv1G010810, TRITD4Bv1G130740, TRITD5Bv1G235290, TRITD3Av1G009750, TRITD5Av1G236140, TRITD2Bv1G163530

Amino acid metabolism > biosynthesis > shikimate family > tryptophan > anthranilate phosphoribosyltransferase (1):
TRITD5Av1G238040

Amino acid metabolism > biosynthesis > shikimate family > tryptophan > phosphoribosyanthranilate isomerase (2):
TRITD7Av1G183290, TRITD7Bv1G137400

Amino acid metabolism > biosynthesis > shikimate family > tryptophan > indole-3-glycerol phosphate synthase (6):
TRITD2Av1G200520, TRITD2Bv1G164620, TRITD5Av1G125990, TRITD5Bv1G104060, TRITD7Av1G265410, TRITD7Bv1G217160

Amino acid metabolism > biosynthesis > shikimate family > tryptophan > tryptophan synthase heterodimer (17):
TRITD5Av1G219660, TRITD4Av1G044550, TRITD1Bv1G223090, TRITD5Av1G219720, TRITD5Bv1G217360, TRITD3Av1G009910, TRITD4Bv1G126750, TRITD5Bv1G217500, TRITD5Bv1G217380, TRITD5Av1G219760, TRITD5Bv1G217490, TRITD1Av1G225320, TRITD3Bv1G010680, TRITD5Av1G219730, TRITD5Av1G219640, TRITD5Av1G219650, TRITD5Bv1G217390
